TRNA-queuosine biosynthesis in Alloyangia pacifica

Class: tRNA modification. Proteins placed by automatic annotation (unreviewed entries).

Member: preQ1 synthase (EC 1.7.1.13). Genes: queF (SAMN04488050_106276, A0A1I6TR34)
  7-aminomethyl-7-carbaguanine + 2 NADP(+) = 7-cyano-7-carbaguanine + 2 NADPH + 3 H(+) [RHEA:13409]
Member: tRNA-guanosine(34) preQ1 transglycosylase (EC 2.4.2.29). Genes: tgt (SAMN04488050_10286, A0A1I6QIF0)
  7-aminomethyl-7-carbaguanine + guanosine(34) in tRNA = 7-aminomethyl-7-carbaguanosine(34) in tRNA + guanine [RHEA:24104]
Member: S-adenosylmethionine:tRNA ribosyltransferase-isomerase (EC 2.4.99.17). Genes: queA (SAMN04488050_101136, A0A1I6NW35)
  7-aminomethyl-7-carbaguanosine(34) in tRNA + S-adenosyl-L-methionine = epoxyqueuosine(34) in tRNA + adenine + L-methionine + 2 H(+) [RHEA:32155]
Member: epoxyqueuosine reductase (EC 1.17.99.6). Genes: queG (SAMN04488050_10391, A0A1I6RHJ1)
  epoxyqueuosine(34) in tRNA + AH2 = queuosine(34) in tRNA + A + H2O [RHEA:32159]
